Menaquinone biosynthesis in Hydromonas duriensis

Class: Quinol/quinone metabolism. Proteins placed by automatic annotation (unreviewed entries).

Sub-pathway: menaquinol from 1,4-dihydroxy-2-naphthoate
Step 2 of 2: demethylmenaquinone methyltransferase (EC 2.1.1.163); 2-methoxy-6-polyprenyl-1,4-benzoquinol methylase (EC 2.1.1.201). Genes: ubiE (DFR44_11048, A0A4R6Y7R5)
  a 2-demethylmenaquinol + S-adenosyl-L-methionine = a menaquinol + S-adenosyl-L-homocysteine + H(+) [RHEA:42640]
  a 2-methoxy-6-(all-trans-polyprenyl)benzene-1,4-diol + S-adenosyl-L-methionine = a 5-methoxy-2-methyl-3-(all-trans-polyprenyl)benzene-1,4-diol + S-adenosyl-L-homocysteine + H(+) [RHEA:28286]

Not placed at a step:
Other members. Genes: DFR44_10495 (A0A4V3DK17)
